Organism: Serratia oryzae. Proteins placed by automatic annotation (unreviewed entries).

Other members. Genes: BMI79_15680 (A0A1S8CGX9), BMI79_15650 (A0A1S8CH85)

Pathway: D-tagatose 6-phosphate degradation (carbohydrate metabolism) in Serratia oryzae.
